MapMan bin: Coenzyme metabolism > tetrapyrrol biosynthesis > protoporphyrin IX formation > coproporphyrinogen III oxidase activities
Species: Glycine max
Database: MapMan bin assignment (PLAZA 5.0)
Identifier: 7.12.4.2
Parent bin: Coenzyme metabolism > tetrapyrrol biosynthesis > protoporphyrin IX formation
Child terms with annotated genes: Coenzyme metabolism > tetrapyrrol biosynthesis > protoporphyrin IX formation > coproporphyrinogen III oxidase activities > oxygen-dependent coproporphyrinogen III oxidase (HemF) (1); Coenzyme metabolism > tetrapyrrol biosynthesis > protoporphyrin IX formation > coproporphyrinogen III oxidase activities > oxygen-independent coproporphyrinogen III oxidase (HemN) (2)

Coenzyme metabolism > tetrapyrrol biosynthesis > protoporphyrin IX formation > coproporphyrinogen III oxidase activities > oxygen-dependent coproporphyrinogen III oxidase (HemF) (1):
CPX

Coenzyme metabolism > tetrapyrrol biosynthesis > protoporphyrin IX formation > coproporphyrinogen III oxidase activities > oxygen-independent coproporphyrinogen III oxidase (HemN) (2):
- Glyma.06G173133
- LOC100779022 (heme chaperone HemW)
